Cell wall organisation > lignin > monolignol conjugation and polymerization
Lonicera japonica, MapMan bin assignment (PLAZA 5.0)

Identifier: 21.6.2
Parent bin: Cell wall organisation > lignin
Child terms with annotated genes: Cell wall organisation > lignin > monolignol conjugation and polymerization > p-coumaroyl-CoA:monolignol transferase (PMT) (1); Cell wall organisation > lignin > monolignol conjugation and polymerization > lignin laccase (10); Cell wall organisation > lignin > monolignol conjugation and polymerization > lignin peroxidase (3)

Cell wall organisation > lignin > monolignol conjugation and polymerization > p-coumaroyl-CoA:monolignol transferase (PMT) (1):
- Lj1A8T50

Cell wall organisation > lignin > monolignol conjugation and polymerization > lignin laccase (10):
Lj1A148T53 Lj1A950T55 Lj2A92G92 Lj2A92T93 Lj2C1077T5 Lj3A956T50 Lj7C578T5 Lj8A452T61 Lj8A453G52 Lj8A453T55

Cell wall organisation > lignin > monolignol conjugation and polymerization > lignin peroxidase (3):
Lj2A459T41, Lj4A209T43, Lj4A33T87
